Organism: Angiostrongylus costaricensis. Proteins placed by automatic annotation (unreviewed entries).

Sub-pathway: L-glutamate 5-semialdehyde from L-glutamate
Step 2 of 2: glutamate-5-semialdehyde dehydrogenase (EC 1.2.1.41); glutamate 5-kinase (EC 2.7.2.11). Genes: ACOC_LOCUS2415 (A0A158PET9)
  L-glutamate 5-semialdehyde + phosphate + NADP(+) = L-glutamyl 5-phosphate + NADPH + H(+) [RHEA:19541]
  L-glutamate + ATP = L-glutamyl 5-phosphate + ADP [RHEA:14877]

Sub-pathway: L-glutamate 5-semialdehyde from L-ornithine
Step 1 of 1: ornithine aminotransferase (EC 2.6.1.13). Genes: ACOC_LOCUS11399 (A0A0R3PYB6)
  a 2-oxocarboxylate + L-ornithine = L-glutamate 5-semialdehyde + an L-alpha-amino acid [RHEA:13877]

Not placed at a step:
Other members. Genes: ACOC_LOCUS7146 (A0A0R3PPL1), ACOC_LOCUS10903 (A0A158PL41)

Pathway: L-proline biosynthesis (amino-acid biosynthesis) in Angiostrongylus costaricensis.
